Pathway: Galactose metabolism - Candidatus Desulforudis audaxviator
KEGG pathway dau00052
Organism: Candidatus Desulforudis audaxviator (Prokaryotes > Bacteria > Clostridia > Desulforudis)
Genes are placed on KEGG's reference pathway by orthology. The organism may not use every step.
Class: Metabolism > Carbohydrate metabolism

Galactose degradation, Leloir pathway, galactose => alpha-D-glucose-1P (module M00632, partly present):
1. D-Galactose => alpha-D-Galactose. Reaction R10619. No gene is listed for this step.
2. alpha-D-Galactose => alpha-D-Galactose 1-phosphate. Reaction R01092. No gene is listed for this step.
3. alpha-D-Galactose 1-phosphate + UDP-glucose <=> UDP-alpha-D-galactose + D-Glucose 1-phosphate. UDP-glucose + alpha-D-Galactose 1-phosphate <=> D-Glucose 1-phosphate + UDP-alpha-D-galactose (R00955, EC 2.7.7.12). Catalysed by UDPglucose--hexose-1-phosphate uridylyltransferase: Daud_1323.
4. UDP-alpha-D-galactose <=> UDP-glucose. UDP-glucose <=> UDP-alpha-D-galactose (R00291, EC 5.1.3.2). Catalysed by UDP-glucose 4-epimerase: Daud_1657.

Further reactions:
- D-Tagatose 6-phosphate <=> D-Tagatose 1,6-bisphosphate. D-Tagatose 6-phosphate + ATP <=> D-Tagatose 1,6-bisphosphate + ADP (R03236, EC 2.7.1.11). Catalysed by 6-phosphofructokinase 1: Daud_1055; ATP-dependent phosphofructokinase / diphosphate-dependent phosphofructokinase: Daud_1116.
- D-Tagatose 6-phosphate <=> D-Tagatose 1,6-bisphosphate. CTP + D-Tagatose 6-phosphate <=> CDP + D-Tagatose 1,6-bisphosphate (R03237, EC 2.7.1.11). Catalysed by 6-phosphofructokinase 1: Daud_1055.
- D-Tagatose 6-phosphate <=> D-Tagatose 1,6-bisphosphate. UTP + D-Tagatose 6-phosphate <=> UDP + D-Tagatose 1,6-bisphosphate (R03238, EC 2.7.1.11). Catalysed by 6-phosphofructokinase 1: Daud_1055.
- D-Tagatose 6-phosphate <=> D-Tagatose 1,6-bisphosphate. ITP + D-Tagatose 6-phosphate <=> IDP + D-Tagatose 1,6-bisphosphate (R03239, EC 2.7.1.11). Catalysed by 6-phosphofructokinase 1: Daud_1055.
- alpha-D-Glucose <=> alpha-D-Glucose 6-phosphate. ATP + alpha-D-Glucose <=> ADP + alpha-D-Glucose 6-phosphate (R01786, EC 2.7.1.2). Catalysed by glucokinase: Daud_0297.
- Sucrose => D-Glucose + D-Fructose. Sucrose + H2O <=> D-Fructose + D-Glucose (R00801, EC 3.2.1.20). Catalysed by alpha-glucosidase: Daud_0015.
- D-Glucose 1-phosphate <=> UDP-glucose. UTP + D-Glucose 1-phosphate <=> Diphosphate + UDP-glucose (R00289, EC 2.7.7.9). Catalysed by UTP--glucose-1-phosphate uridylyltransferase: Daud_2091.
